L-valine biosynthesis in Actinacidiphila rubida

Class: Amino-acid biosynthesis. Proteins placed by automatic annotation (unreviewed entries).

Sub-pathway: L-valine from pyruvate
Step 1 of 4: acetolactate synthase (EC 2.2.1.6). Genes: SAMN05216267_103717 (A0A1H8RUB9), SAMN05216267_103716 (A0A1H8RV71)
  2 pyruvate + H(+) = (2S)-2-acetolactate + CO2 [RHEA:25249]
Step 2 of 4: ketol-acid reductoisomerase (NADP(+)) (EC 1.1.1.86); ketol-acid reductoisomerase [NAD(P)(+)] (EC 1.1.1.383). Genes: ilvC (SAMN05216267_103715, A0A1H8RUJ4)
  (2R)-2,3-dihydroxy-3-methylbutanoate + NADP(+) = (2S)-2-acetolactate + NADPH + H(+) [RHEA:22068]
  (2R,3R)-2,3-dihydroxy-3-methylpentanoate + NADP(+) = (S)-2-ethyl-2-hydroxy-3-oxobutanoate + NADPH + H(+) [RHEA:13493]
Step 3 of 4: dihydroxy-acid dehydratase (EC 4.2.1.9). Genes: ilvD (SAMN05216267_104210, A0A1H8SG30)
  (2R)-2,3-dihydroxy-3-methylbutanoate = 3-methyl-2-oxobutanoate + H2O [RHEA:24809]
  (2R,3R)-2,3-dihydroxy-3-methylpentanoate = (S)-3-methyl-2-oxopentanoate + H2O [RHEA:27694]
Step 4 of 4: branched-chain-amino-acid transaminase (EC 2.6.1.42). Genes: SAMN05216267_10377 (A0A1H8RUS8)
  L-valine + 2-oxoglutarate = 3-methyl-2-oxobutanoate + L-glutamate [RHEA:24813]
  L-leucine + 2-oxoglutarate = 4-methyl-2-oxopentanoate + L-glutamate [RHEA:18321]
  L-isoleucine + 2-oxoglutarate = (S)-3-methyl-2-oxopentanoate + L-glutamate [RHEA:24801]
